L-methionine biosynthesis via de novo pathway in Neodrepanis coruscans

Class: Amino-acid biosynthesis. Proteins placed by automatic annotation (unreviewed entries).

Other members. Genes: Bhmt (NEOCOR_R04856, A0A7L2RJV3)
